5-phospho-alpha-D-ribose 1-diphosphate biosynthesis in Mesitornis unicolor

Class: Metabolic intermediate biosynthesis. Proteins placed by automatic annotation (unreviewed entries).

Sub-pathway: 5-phospho-alpha-D-ribose 1-diphosphate from D-ribose 5-phosphate (route I)
Step 1 of 1: ribose-phosphate diphosphokinase (EC 2.7.6.1). Genes: N332_13790 (A0A091RMP3)
  D-ribose 5-phosphate + ATP = 5-phospho-alpha-D-ribose 1-diphosphate + AMP + H(+) [RHEA:15609]

Not placed at a step:
Other members. Genes: N332_14050 (A0A091SIK0)
